Cell Envelope Biosynthesis in Desulfurivibrio alkaliphilus AHT 2
Subsystem of EMBL GEMs Desulfurivibrio alkaliphilus AHT 2, a genome-scale metabolic model of Desulfurivibrio alkaliphilus AHT 2. It holds 104 reactions and 36 genes.
The model file names no subsystems; reactions are grouped by the subsystem or pathway that their identifiers have in BiGG, VMH, KEGG or MetaCyc, so a group may be only a fragment of its pathway.

- Acetoacetyl-ACP + H+ + Nicotinamide adenine dinucleotide phosphate - reduced <=> (3R)-3-Hydroxyacyl-[acyl-carrier protein] + Nicotinamide adenine dinucleotide phosphate in the cytosol. 3-oxoacyl-[acyl-carrier-protein] reductase (n-C4:0) (EC 1.1.1.100), encoded by WP_013163509.1 or WP_013163909.1.
- (3R)-3-Hydroxyacyl-[acyl-carrier protein] => But-2-enoyl-[acyl-carrier protein] + H2O in the cytosol. 3-hydroxyacyl-[acyl-carrier-protein] dehydratase (n-C4:0) (EC 4.2.1.58), encoded by WP_013163094.1.
- But-2-enoyl-[acyl-carrier protein] + H+ + Nicotinamide adenine dinucleotide - reduced => Butyryl-ACP (n-C4:0ACP) + Nicotinamide adenine dinucleotide in the cytosol. Enoyl-[acyl-carrier-protein] reductase (NADH) (n-C4:0) (EC 2.3.1.-), no gene assigned.
- Butyryl-ACP (n-C4:0ACP) + H+ + Malonyl-[acyl-carrier protein] => 3-Oxohexanoyl-[acyl-carrier protein] + Acyl carrier protein + CO2 in the cytosol. 3-oxoacyl-[acyl-carrier-protein] synthase (n-C6:0) (EC 2.3.1.86), encoded by WP_013163349.1 or WP_013163361.1 or WP_013163363.1 or WP_013163507.1 or WP_013163513.1.
- 3-Oxohexanoyl-[acyl-carrier protein] + H+ + Nicotinamide adenine dinucleotide phosphate - reduced <=> (R)-3-Hydroxyhexanoyl-[acyl-carrier protein] + Nicotinamide adenine dinucleotide phosphate in the cytosol. 3-oxoacyl-[acyl-carrier-protein] reductase (n-C6:0) (EC 2.3.1.86), encoded by WP_013163509.1 or WP_013163909.1.
- (R)-3-Hydroxyhexanoyl-[acyl-carrier protein] => H2O + Trans-Hex-2-enoyl-[acyl-carrier protein] in the cytosol. 3-hydroxyacyl-[acyl-carrier-protein] dehydratase (n-C6:0) (EC 4.2.1.59), encoded by WP_013163094.1.
- H+ + Nicotinamide adenine dinucleotide - reduced + Trans-Hex-2-enoyl-[acyl-carrier protein] => Hexanoyl-ACP (n-C6:0ACP) + Nicotinamide adenine dinucleotide in the cytosol. Enoyl-[acyl-carrier-protein] reductase (NADH) (n-C6:0) (EC 2.3.1.-), no gene assigned.
- H+ + Hexanoyl-ACP (n-C6:0ACP) + Malonyl-[acyl-carrier protein] => 3-Oxooctanoyl-[acyl-carrier protein] + Acyl carrier protein + CO2 in the cytosol. 3-oxoacyl-[acyl-carrier-protein] synthase (n-C8:0) (EC 2.3.1.86), encoded by WP_013163349.1 or WP_013163361.1 or WP_013163363.1 or WP_013163507.1 or WP_013163513.1.
- 3-Oxooctanoyl-[acyl-carrier protein] + H+ + Nicotinamide adenine dinucleotide phosphate - reduced <=> (R)-3-Hydroxyoctanoyl-[acyl-carrier protein] + Nicotinamide adenine dinucleotide phosphate in the cytosol. 3-oxoacyl-[acyl-carrier-protein] reductase (n-C8:0) (EC 2.3.1.86), encoded by WP_013163509.1 or WP_013163909.1.
- (R)-3-Hydroxyoctanoyl-[acyl-carrier protein] => H2O + Trans-Oct-2-enoyl-[acyl-carrier protein] in the cytosol. 3-hydroxyacyl-[acyl-carrier-protein] dehydratase (n-C8:0) (EC 4.2.1.59), encoded by WP_013163094.1.
- H+ + Nicotinamide adenine dinucleotide phosphate - reduced + Trans-Oct-2-enoyl-[acyl-carrier protein] => Nicotinamide adenine dinucleotide phosphate + Octanoyl-ACP (n-C8:0ACP) in the cytosol. Enoyl-[acyl-carrier-protein] reductase (NADPH) (n-C8:0) (EC 2.3.1.86), no gene assigned.
- H+ + Malonyl-[acyl-carrier protein] + Octanoyl-ACP (n-C8:0ACP) => 3-Oxodecanoyl-[acyl-carrier protein] + Acyl carrier protein + CO2 in the cytosol. 3-oxoacyl-[acyl-carrier-protein] synthase (n-C10:0) (EC 2.3.1.86), encoded by WP_013163349.1 or WP_013163361.1 or WP_013163363.1 or WP_013163507.1 or WP_013163513.1.
- 3-Oxodecanoyl-[acyl-carrier protein] + H+ + Nicotinamide adenine dinucleotide phosphate - reduced <=> (R)-3-Hydroxydecanoyl-[acyl-carrier protein] + Nicotinamide adenine dinucleotide phosphate in the cytosol. 3-oxoacyl-[acyl-carrier-protein] reductase (n-C10:0) (EC 2.3.1.86), encoded by WP_013163509.1 or WP_013163909.1.
- (R)-3-Hydroxydecanoyl-[acyl-carrier protein] => H2O + Trans-Dec-2-enoyl-[acyl-carrier protein] in the cytosol. 3-hydroxyacyl-[acyl-carrier-protein] dehydratase (n-C10:0) (EC 4.2.1.59), encoded by WP_013163094.1.
- H+ + Nicotinamide adenine dinucleotide phosphate - reduced + Trans-Dec-2-enoyl-[acyl-carrier protein] => Decanoyl-ACP (n-C10:0ACP) + Nicotinamide adenine dinucleotide phosphate in the cytosol. Enoyl-[acyl-carrier-protein] reductase (NADPH) (n-C10:0) (EC 2.3.1.86), no gene assigned.
- Decanoyl-ACP (n-C10:0ACP) + H+ + Malonyl-[acyl-carrier protein] => 3-Oxododecanoyl-[acyl-carrier protein] + Acyl carrier protein + CO2 in the cytosol. 3-oxoacyl-[acyl-carrier-protein] synthase (n-C12:0) (EC 2.3.1.86), encoded by WP_013163349.1 or WP_013163361.1 or WP_013163363.1 or WP_013163507.1 or WP_013163513.1.
- 3-Oxododecanoyl-[acyl-carrier protein] + H+ + Nicotinamide adenine dinucleotide phosphate - reduced <=> (R)-3-Hydroxydodecanoyl-[acyl-carrier protein] + Nicotinamide adenine dinucleotide phosphate in the cytosol. 3-oxoacyl-[acyl-carrier-protein] reductase (n-C12:0) (EC 2.3.1.86), encoded by WP_013163509.1 or WP_013163909.1.
- (R)-3-Hydroxydodecanoyl-[acyl-carrier protein] => H2O + Trans-Dodec-2-enoyl-[acyl-carrier protein] in the cytosol. 3-hydroxyacyl-[acyl-carrier-protein] dehydratase (n-C12:0) (EC 4.2.1.59), encoded by WP_013163094.1.
- H+ + Nicotinamide adenine dinucleotide - reduced + Trans-Dodec-2-enoyl-[acyl-carrier protein] => Dodecanoyl-ACP (n-C12:0ACP) + Nicotinamide adenine dinucleotide in the cytosol. Enoyl-[acyl-carrier-protein] reductase (NADH) (n-C12:0) (EC 2.3.1.-), no gene assigned.
- Dodecanoyl-ACP (n-C12:0ACP) + H+ + Malonyl-[acyl-carrier protein] => 3-Oxotetradecanoyl-[acyl-carrier protein] + Acyl carrier protein + CO2 in the cytosol. 3-oxoacyl-[acyl-carrier-protein] synthase (n-C14:0) (EC 2.3.1.86), encoded by WP_013163349.1 or WP_013163361.1 or WP_013163363.1 or WP_013163507.1 or WP_013163513.1.
- 3-Oxotetradecanoyl-[acyl-carrier protein] + H+ + Nicotinamide adenine dinucleotide phosphate - reduced <=> (R)-3-Hydroxytetradecanoyl-[acyl-carrier protein] + Nicotinamide adenine dinucleotide phosphate in the cytosol. 3-oxoacyl-[acyl-carrier-protein] reductase (n-C14:0) (EC 2.3.1.86), encoded by WP_013163509.1 or WP_013163909.1.
- (R)-3-Hydroxytetradecanoyl-[acyl-carrier protein] => H2O + Trans-Tetradec-2-enoyl-[acyl-carrier protein] in the cytosol. 3-hydroxyacyl-[acyl-carrier-protein] dehydratase (n-C14:0) (EC 4.2.1.59), encoded by WP_013163094.1.
- H+ + Nicotinamide adenine dinucleotide phosphate - reduced + Trans-Tetradec-2-enoyl-[acyl-carrier protein] => Myristoyl-ACP (n-C14:0ACP) + Nicotinamide adenine dinucleotide phosphate in the cytosol. Enoyl-[acyl-carrier-protein] reductase (NADPH) (n-C14:0) (EC 2.3.1.86), no gene assigned.
- H+ + Malonyl-[acyl-carrier protein] + Myristoyl-ACP (n-C14:0ACP) => 3-Oxohexadecanoyl-[acyl-carrier protein] + Acyl carrier protein + CO2 in the cytosol. 3-oxoacyl-[acyl-carrier-protein] synthase (n-C16:0) (EC 2.3.1.86), encoded by WP_013163349.1 or WP_013163361.1 or WP_013163363.1 or WP_013163507.1 or WP_013163513.1.
- 3-Oxohexadecanoyl-[acyl-carrier protein] + H+ + Nicotinamide adenine dinucleotide phosphate - reduced <=> R-3-hydroxypalmitoyl-[acyl-carrier protein] + Nicotinamide adenine dinucleotide phosphate in the cytosol. 3-oxoacyl-[acyl-carrier-protein] reductase (n-C16:0) (EC 2.3.1.86), encoded by WP_013163509.1 or WP_013163909.1.
- R-3-hydroxypalmitoyl-[acyl-carrier protein] => H2O + Trans-Hexadec-2-enoyl-[acyl-carrier protein] in the cytosol. 3-hydroxyacyl-[acyl-carrier-protein] dehydratase (n-C16:0) (EC 4.2.1.59), encoded by WP_013163094.1.
- H+ + Nicotinamide adenine dinucleotide phosphate - reduced + Trans-Hexadec-2-enoyl-[acyl-carrier protein] => Nicotinamide adenine dinucleotide phosphate + Palmitoyl-ACP (n-C16:0ACP) in the cytosol. Enoyl-[acyl-carrier-protein] reductase (NADPH) (n-C16:0) (EC 1.3.1.10), no gene assigned.
- H+ + Malonyl-[acyl-carrier protein] + Palmitoyl-ACP (n-C16:0ACP) => 3-Oxooctadecanoyl-[acyl-carrier protein] + Acyl carrier protein + CO2 in the cytosol. 3-oxoacyl-[acyl-carrier-protein] synthase (n-C18:0) (EC 2.3.1.41), encoded by WP_013163349.1 or WP_013163361.1 or WP_013163363.1 or WP_013163507.1 or WP_013163513.1.
- 3-Oxooctadecanoyl-[acyl-carrier protein] + H+ + Nicotinamide adenine dinucleotide phosphate - reduced <=> (R)-3-Hydroxyoctadecanoyl-[acyl-carrier protein] + Nicotinamide adenine dinucleotide phosphate in the cytosol. 3-oxoacyl-[acyl-carrier-protein] reductase (n-C18:0) (EC 1.1.1.100), encoded by WP_013163509.1 or WP_013163909.1.
- (R)-3-Hydroxyoctadecanoyl-[acyl-carrier protein] => H2O + Trans-octadec-2-enoyl-[acyl-carrier protein] in the cytosol. 3-hydroxyacyl-[acyl-carrier-protein] dehydratase (n-C18:0) (EC 4.2.1.61), encoded by WP_013163094.1.
- H+ + Nicotinamide adenine dinucleotide phosphate - reduced + Trans-octadec-2-enoyl-[acyl-carrier protein] => Nicotinamide adenine dinucleotide phosphate + Octadecanoyl-ACP (n-C18:0ACP) in the cytosol. Enoyl-[acyl-carrier-protein] reductase (NADPH) (n-C18:0) (EC 1.3.1.10), no gene assigned.
- Acyl carrier protein + ATP + Tetradecanoate (n-C14:0) => AMP + Myristoyl-ACP (n-C14:0ACP) + Diphosphate in the cytosol. Acyl-[acyl-carrier-protein] synthetase (n-C14:0) (EC 6.2.1.20), encoded by WP_013164327.1.
- Acyl carrier protein + ATP + Tetradecenoate (n-C14:1) => AMP + Diphosphate + Cis-tetradec-7-enoyl-[acyl-carrier protein] (n-C14:1) in the cytosol. Acyl-[acyl-carrier-protein] synthetase  (n-C14:1) (EC 6.2.1.20), encoded by WP_013164327.1.
- H+ + Malonyl-[acyl-carrier protein] + Cis-tetradec-7-enoyl-[acyl-carrier protein] (n-C14:1) => 3-oxo-cis-palm-9-eoyl-[acyl-carrier protein] + Acyl carrier protein + CO2 in the cytosol. 3-oxoacyl-[acyl-carrier-protein] synthase (n-C16:1) (EC 2.3.1.41), encoded by WP_013163349.1 or WP_013163363.1 or WP_013163507.1 or WP_013163513.1.
- 3-oxo-cis-palm-9-eoyl-[acyl-carrier protein] + H+ + Nicotinamide adenine dinucleotide phosphate - reduced => (R)-3-hydroxy-cis-palm-9-eoyl-[acyl-carrier protein] + Nicotinamide adenine dinucleotide phosphate in the cytosol. 3-oxoacyl-[acyl-carrier-protein] reductase (n-C16:1) (EC 1.1.1.100), encoded by WP_013163509.1 or WP_013163909.1.
- (R)-3-hydroxy-cis-palm-9-eoyl-[acyl-carrier protein] => H2O + Trans-3-cis-9-palmitoleoyl-[acyl-carrier protein] in the cytosol. 3-hydroxyacyl-[acyl-carrier-protein] dehydratase (n-C16:1) (EC 4.2.1.61), encoded by WP_013163094.1.
- H+ + Nicotinamide adenine dinucleotide phosphate - reduced + Trans-3-cis-9-palmitoleoyl-[acyl-carrier protein] => Cis-hexadec-9-enoyl-[acyl-carrier protein] (n-C16:1) + Nicotinamide adenine dinucleotide phosphate in the cytosol. Enoyl-[acyl-carrier-protein] reductase (NADPH) (n-C16:1) (EC 1.3.1.10), no gene assigned.
- H+ + Cis-hexadec-9-enoyl-[acyl-carrier protein] (n-C16:1) + Malonyl-[acyl-carrier protein] => 3-oxo-cis-vacc-11-enoyl-[acyl-carrier protein] + Acyl carrier protein + CO2 in the cytosol. 3-oxoacyl-[acyl-carrier-protein] synthase (n-C18:1) (EC 2.3.1.179), encoded by WP_013163349.1 or WP_013163361.1 or WP_013163363.1 or WP_013163507.1 or WP_013163513.1.
- 3-oxo-cis-vacc-11-enoyl-[acyl-carrier protein] + H+ + Nicotinamide adenine dinucleotide phosphate - reduced => (R)-3-hydroxy-cis-vacc-11-enoyl-[acyl-carrier protein] + Nicotinamide adenine dinucleotide phosphate in the cytosol. 3-oxoacyl-[acyl-carrier-protein] reductase (n-C18:1) (EC 1.1.1.100), encoded by WP_013163509.1 or WP_013163909.1.
- (R)-3-hydroxy-cis-vacc-11-enoyl-[acyl-carrier protein] => H2O + Trans-3-cis-11-vacceoyl-[acyl-carrier protein] in the cytosol. 3-hydroxyacyl-[acyl-carrier-protein] dehydratase (n-C18:1) (EC 4.2.1.61), encoded by WP_013163094.1.
- H+ + Nicotinamide adenine dinucleotide phosphate - reduced + Trans-3-cis-11-vacceoyl-[acyl-carrier protein] => Nicotinamide adenine dinucleotide phosphate + Cis-octadec-11-enoyl-[acyl-carrier protein] (n-C18:1) in the cytosol. Enoyl-[acyl-carrier-protein] reductase (NADPH) (n-C18:1) (EC 1.3.1.10), no gene assigned.
- Acyl carrier protein + ATP + Hexadecanoate (n-C16:0) => AMP + Palmitoyl-ACP (n-C16:0ACP) + Diphosphate in the cytosol. Acyl-[acyl-carrier-protein] synthetase  (n-C16:0) (EC 6.2.1.20), encoded by WP_013164327.1.
- Acyl carrier protein + ATP + Hexadecenoate (n-C16:1) => AMP + Cis-hexadec-9-enoyl-[acyl-carrier protein] (n-C16:1) + Diphosphate in the cytosol. Acyl-[acyl-carrier-protein] synthetase  (n-C16:1), encoded by WP_013164327.1.
- Acyl carrier protein + ATP + Octadecenoate (n-C18:1) => AMP + Cis-octadec-11-enoyl-[acyl-carrier protein] (n-C18:1) + Diphosphate in the cytosol. Acyl-[acyl-carrier-protein] synthetase  (n-C18:1), encoded by WP_013164327.1.
- Acyl carrier protein + ATP + Octadecanoate (n-C18:0) => AMP + Octadecanoyl-ACP (n-C18:0ACP) + Diphosphate in the cytosol. Acyl-[acyl-carrier-protein] synthetase  (n-C18:0) (EC 6.2.1.20), encoded by WP_013164327.1.
- Acyl carrier protein + ATP + Dodecanoate (n-C12:0) => AMP + Dodecanoyl-ACP (n-C12:0ACP) + Diphosphate in the cytosol. Acyl-[acyl-carrier-protein] synthetase  (n-C12:0) (EC 6.2.1.), encoded by WP_013164327.1.
- Acyl carrier protein + ATP + Decanoate (n-C10:0) => AMP + Decanoyl-ACP (n-C10:0ACP) + Diphosphate in the cytosol. Acyl-[acyl-carrier-protein] synthetase  (n-C10:0) (EC 6.2.1.20), encoded by WP_013164327.1.
- Decanoyl-ACP (n-C10:0ACP) + H2O => Acyl carrier protein + Decanoate (n-C10:0) + H+ in the cytosol. Fatty-acyl-ACP hydrolase (EC 3.1.2.21), no gene assigned.
- Acyl carrier protein + ATP + Octanoate (n-C8:0) => AMP + Octanoyl-ACP (n-C8:0ACP) + Diphosphate in the cytosol. Acyl-[acyl-carrier-protein] synthetase  (n-C8:0) (EC 6.2.1.), encoded by WP_013164327.1.
- H2O + Octanoyl-ACP (n-C8:0ACP) => Acyl carrier protein + H+ + Octanoate (n-C8:0) in the cytosol. Fatty-acyl-ACP hydrolase (EC 3.1.2.21), no gene assigned.
- Trans-Dec-2-enoyl-[acyl-carrier protein] <=> Cis-dec-3-enoyl-[acyl-carrier protein] (n-C10:1) in the cytosol. Trans-2-decenoyl-ACP isomerase, encoded by WP_013163094.1.
- Cis-dec-3-enoyl-[acyl-carrier protein] (n-C10:1) + H+ + Malonyl-[acyl-carrier protein] => 3-oxo-cis-dodec-5-enoyl-[acyl-carrier protein] + Acyl carrier protein + CO2 in the cytosol. 3-oxoacyl-[acyl-carrier-protein] synthase (n-C12:1) (EC 2.3.1.41), encoded by WP_013163349.1 or WP_013163363.1 or WP_013163507.1 or WP_013163513.1.
- 3-oxo-cis-dodec-5-enoyl-[acyl-carrier protein] + H+ + Nicotinamide adenine dinucleotide phosphate - reduced => (R)-3-hydroxy-cis-dodec-5-enoyl-[acyl-carrier protein] + Nicotinamide adenine dinucleotide phosphate in the cytosol. 3-oxoacyl-[acyl-carrier-protein] reductase (n-C12:1) (EC 1.1.1.100), encoded by WP_013163509.1 or WP_013163909.1.
- (R)-3-hydroxy-cis-dodec-5-enoyl-[acyl-carrier protein] => H2O + Trans-3-cis-5-dodecenoyl-[acyl-carrier protein] in the cytosol. 3-hydroxyacyl-[acyl-carrier-protein] dehydratase (n-C12:1) (EC 4.2.1.61), encoded by WP_013163094.1.
- H+ + Nicotinamide adenine dinucleotide - reduced + Trans-3-cis-5-dodecenoyl-[acyl-carrier protein] => Cis-dodec-5-enoyl-[acyl-carrier protein] (n-C12:1) + Nicotinamide adenine dinucleotide in the cytosol. Enoyl-[acyl-carrier-protein] reductase (NADH) (n-C12:1) (EC 1.3.1.9), no gene assigned.
- Cis-dodec-5-enoyl-[acyl-carrier protein] (n-C12:1) + H+ + Malonyl-[acyl-carrier protein] => 3-oxo-cis-myristol-7-eoyl-[acyl-carrier protein] + Acyl carrier protein + CO2 in the cytosol. 3-oxoacyl-[acyl-carrier-protein] synthase (n-C14:1) (EC 2.3.1.41), encoded by WP_013163349.1 or WP_013163363.1 or WP_013163507.1 or WP_013163513.1.
- 3-oxo-cis-myristol-7-eoyl-[acyl-carrier protein] + H+ + Nicotinamide adenine dinucleotide phosphate - reduced => (R)-3-hydroxy-cis-myristol-7-eoyl-[acyl-carrier protein] + Nicotinamide adenine dinucleotide phosphate in the cytosol. 3-oxoacyl-[acyl-carrier-protein] reductase (n-C14:1) (EC 1.1.1.100), encoded by WP_013163509.1 or WP_013163909.1.
- (R)-3-hydroxy-cis-myristol-7-eoyl-[acyl-carrier protein] => H2O + Trans-3-cis-7-myristoleoyl-[acyl-carrier protein] in the cytosol. 3-hydroxyacyl-[acyl-carrier-protein] dehydratase (n-C14:1) (EC 4.2.1.61), encoded by WP_013163094.1.
- H+ + Nicotinamide adenine dinucleotide - reduced + Trans-3-cis-7-myristoleoyl-[acyl-carrier protein] => Nicotinamide adenine dinucleotide + Cis-tetradec-7-enoyl-[acyl-carrier protein] (n-C14:1) in the cytosol. Enoyl-[acyl-carrier-protein] reductase (NADH) (n-C14:1) (EC 1.3.1.9), no gene assigned.
- 2 D-Alanine + ATP <=> ADP + D-Alanyl-D-alanine + H+ + Phosphate in the cytosol. D-alanine-D-alanine ligase (reversible) (EC 6.3.2.4), encoded by WP_013164172.1.
- D-Alanyl-D-alanine + ATP + UDP-N-acetylmuramoyl-L-alanyl-D-gamma-glutamyl-meso-2,6-diaminopimelate => ADP + H+ + Phosphate + UDP-N-acetylmuramoyl-L-alanyl-D-glutamyl-meso-2,6-diaminopimeloyl-D-alanyl-D-alanine in the cytosol. UDP-N-acetylmuramoyl-L-alanyl-D-glutamyl-meso-2,6-diaminopimeloyl-D-alanyl-D-alanine synthetase (EC 6.3.2.10), encoded by WP_013163706.1.
- Undecaprenyl phosphate + UDP-N-acetylmuramoyl-L-alanyl-D-glutamyl-meso-2,6-diaminopimeloyl-D-alanyl-D-alanine => Undecaprenyl-diphospho-N-acetylmuramoyl-L-alanyl-D-glutamyl-meso-2,6-diaminopimeloyl-D-alanyl-D-alanine + UMP in the cytosol. Phospho-N-acetylmuramoyl-pentapeptide-transferase (meso-2,6-diaminopimelate) (EC 2.7.8.13), encoded by WP_013163705.1.
- UDP-N-acetyl-D-glucosamine + Undecaprenyl-diphospho-N-acetylmuramoyl-L-alanyl-D-glutamyl-meso-2,6-diaminopimeloyl-D-alanyl-D-alanine => H+ + Undecaprenyl-diphospho-N-acetylmuramoyl-(N-acetylglucosamine)-L-ala-D-glu-meso-2,6-diaminopimeloyl-D-ala-D-ala + UDP in the cytosol. UDP-N-acetylglucosamine-N-acetylmuramyl-(pentapeptide)pyrophosphoryl-undecaprenol N-acetylglucosamine transferase (EC 2.4.1.227), encoded by WP_013163703.1.
- ATP [cytosol] + Coenzyme A [cytosol] + H+ [periplasm] + Tetradecanoate (n-C14:0) [periplasm] => AMP [cytosol] + H+ [cytosol] + Diphosphate [cytosol] + Tetradecanoyl-CoA (n-C14:0CoA) [cytosol]. Fatty-acid-CoA ligase (tetradecanoate transport via vectoral Co-A coupling), no gene assigned.
- H2O + Tetradecanoyl-CoA (n-C14:0CoA) => Coenzyme A + H+ + Tetradecanoate (n-C14:0) in the cytosol. Fatty-acid-CoA thioesterase (tetradecanoate) (EC 3.1.2.2), encoded by WP_013164314.1.
- ATP [cytosol] + Coenzyme A [cytosol] + H+ [periplasm] + Tetradecenoate (n-C14:1) [periplasm] => AMP [cytosol] + H+ [cytosol] + Diphosphate [cytosol] + Tetradecenoyl-CoA (n-C14:1CoA) [cytosol]. Fatty-acid-CoA ligase (tetradecenoate transport via vectoral Co-A coupling), no gene assigned.
- H2O + Tetradecenoyl-CoA (n-C14:1CoA) => Coenzyme A + H+ + Tetradecenoate (n-C14:1) in the cytosol. Fatty-acid-CoA thioesterase (tetradecenoate), no gene assigned.
- ATP [cytosol] + Coenzyme A [cytosol] + H+ [periplasm] + Hexadecanoate (n-C16:0) [periplasm] => AMP [cytosol] + H+ [cytosol] + Palmitoyl-CoA (n-C16:0CoA) [cytosol] + Diphosphate [cytosol]. Fatty-acid-CoA ligase (hexadecanoate transport via vectoral Co-A coupling), no gene assigned.
- H2O + Palmitoyl-CoA (n-C16:0CoA) => Coenzyme A + H+ + Hexadecanoate (n-C16:0) in the cytosol. Fatty-acid-CoA thioesterase (hexadecanoate) (EC 3.1.2.22), encoded by WP_013164314.1.
- ATP [cytosol] + Coenzyme A [cytosol] + H+ [periplasm] + Hexadecenoate (n-C16:1) [periplasm] => AMP [cytosol] + H+ [cytosol] + Hexadecenoyl-CoA (n-C16:1CoA) [cytosol] + Diphosphate [cytosol]. Fatty-acid-CoA ligase (hexadecenoate transport via vectoral Co-A coupling), no gene assigned.
- H2O + Hexadecenoyl-CoA (n-C16:1CoA) => Coenzyme A + H+ + Hexadecenoate (n-C16:1) in the cytosol. Fatty-acid-CoA thioesterase (hexadecenoate), encoded by WP_013164314.1.
- ATP [cytosol] + Coenzyme A [cytosol] + H+ [periplasm] + Octadecenoate (n-C18:1) [periplasm] => AMP [cytosol] + H+ [cytosol] + Octadecenoyl-CoA (n-C18:1CoA) [cytosol] + Diphosphate [cytosol]. Fatty-acid-CoA ligase (octadecenoate transport via vectoral Co-A coupling), no gene assigned.
- ATP [cytosol] + Coenzyme A [cytosol] + H+ [periplasm] + Hexanoate (n-C6:0) [periplasm] => AMP [cytosol] + H+ [cytosol] + Hexanoyl-CoA (n-C6:0CoA) [cytosol] + Diphosphate [cytosol]. Fatty-acid-CoA ligase (hexanoate transport via vectoral Co-A coupling), no gene assigned.
- Acetyl-CoA + D-Glucosamine 1-phosphate => N-Acetyl-D-glucosamine 1-phosphate + Coenzyme A + H+ in the cytosol. Glucosamine-1-phosphate N-acetyltransferase (EC 2.3.1.157), encoded by WP_013163153.1 or WP_013164423.1.
- N-Acetyl-D-glucosamine 1-phosphate + H+ + UTP => Diphosphate + UDP-N-acetyl-D-glucosamine in the cytosol. UDP-N-acetylglucosamine diphosphorylase (EC 2.7.7.23), encoded by WP_013163153.1 or WP_013164423.1.
- Phosphoenolpyruvate + UDP-N-acetyl-D-glucosamine => Phosphate + UDP-N-acetyl-3-O-(1-carboxyvinyl)-D-glucosamine in the cytosol. UDP-N-acetylglucosamine 1-carboxyvinyltransferase (EC 2.5.1.7), encoded by WP_013162847.1.
- H+ + Nicotinamide adenine dinucleotide phosphate - reduced + UDP-N-acetyl-3-O-(1-carboxyvinyl)-D-glucosamine => Nicotinamide adenine dinucleotide phosphate + UDP-N-acetylmuramate in the cytosol. UDP-N-acetylenolpyruvoylglucosamine reductase (EC 1.3.1.98), encoded by WP_013163701.1.
- L-Alanine + ATP + UDP-N-acetylmuramate => ADP + H+ + Phosphate + UDP-N-acetylmuramoyl-L-alanine in the cytosol. UDP-N-acetylmuramoyl-L-alanine synthetase (EC 6.3.2.8), encoded by WP_013163702.1.
- ATP + D-Glutamate + UDP-N-acetylmuramoyl-L-alanine => ADP + H+ + Phosphate + UDP-N-acetylmuramoyl-L-alanyl-D-glutamate in the cytosol. UDP-N-acetylmuramoyl-L-alanyl-D-glutamate synthetase (EC 6.3.2.9), encoded by WP_013163704.1.
- Meso-2,6-Diaminoheptanedioate + ATP + UDP-N-acetylmuramoyl-L-alanyl-D-glutamate => ADP + H+ + Phosphate + UDP-N-acetylmuramoyl-L-alanyl-D-gamma-glutamyl-meso-2,6-diaminopimelate in the cytosol. UDP-N-acetylmuramoyl-L-alanyl-D-glutamyl-meso-2,6-diaminopimelate synthetase (EC 6.3.2.13), encoded by WP_013163707.1.
- CTP + D-Glucose 1-phosphate + H+ <=> Diphosphate + CDP-glucose in the cytosol. Alpha-D-glucose cytidylyltransferase (EC 2.7.7.33), no gene assigned.
- CDP-glucose => H2O + CDP-4-dehydro-6-deoxy-D-glucose in the cytosol. CDP glucose 4 6 dehydratase (EC 4.2.1.45), no gene assigned.
- H+ + Nicotinamide adenine dinucleotide - reduced + CDP-4-dehydro-6-deoxy-D-glucose => H2O + Nicotinamide adenine dinucleotide + CDP-4-dehydro-3-6-dideoxy-D-glucose in the cytosol. CDP 4 dehydro 6 deoxyglucose reductase, no gene assigned.
- H+ + Nicotinamide adenine dinucleotide - reduced + CDP-4-dehydro-3-6-dideoxy-D-glucose => Nicotinamide adenine dinucleotide + CDP-abequose in the cytosol. CDP abequose synthase, no gene assigned.
- DTTP + D-Glucose 1-phosphate + H+ => DTDPglucose + Diphosphate in the cytosol. Glucose-1-phosphate thymidylyltransferase (EC 2.7.7.24), encoded by WP_013164003.1.
- DTDPglucose => DTDP-4-dehydro-6-deoxy-D-glucose + H2O in the cytosol. DTDPglucose 4,6-dehydratase (EC 4.2.1.46), encoded by WP_013164005.1 or WP_013164036.1.
- DTDP-4-dehydro-6-deoxy-D-glucose => DTDP-4-dehydro-6-deoxy-L-mannose in the cytosol. DTDP-4-dehydrorhamnose 3,5-epimerase (EC 5.1.3.13), encoded by WP_013164002.1.
- DTDP-4-dehydro-6-deoxy-L-mannose + H+ + Nicotinamide adenine dinucleotide phosphate - reduced => DTDP-L-rhamnose + Nicotinamide adenine dinucleotide phosphate in the cytosol. DTDP-4-dehydrorhamnose reductase (EC 1.1.1.133), encoded by WP_041718929.1.
- D-Glucose 1-phosphate + H+ + UTP => Diphosphate + UDPglucose in the cytosol. UTP-glucose-1-phosphate uridylyltransferase (irreversible) (EC 2.7.7.9), encoded by WP_013162604.1.
- H2O + 2 Nicotinamide adenine dinucleotide + UDPglucose => 3 H+ + 2 Nicotinamide adenine dinucleotide - reduced + UDP-D-glucuronate in the cytosol. UDPglucose 6-dehydrogenase (EC 1.1.1.22), encoded by WP_013164007.1 or WP_013164037.1.
- D-Fructose 6-phosphate + L-Glutamine => D-Glucosamine 6-phosphate + L-Glutamate in the cytosol. Glutamine-fructose-6-phosphate transaminase (EC 2.6.1.16), encoded by WP_013164549.1.
- D-Glucosamine 1-phosphate <=> D-Glucosamine 6-phosphate in the cytosol. Phosphoglucosamine mutase (EC 5.4.2.10), encoded by WP_013162680.1.
- D-Glutamate <=> L-Glutamate in the cytosol. Glutamate racemase (EC 5.1.1.3), encoded by WP_013162518.1.
- H2O + Two disacharide linked murein units, pentapeptide crosslinked tetrapeptide (A2pm->D-ala) (middle of chain) => D-Alanine + Two disacharide linked murein units, tetrapeptide corsslinked tetrapeptide (A2pm->D-ala) (middle of chain) in the extracellular space. Murein D,D-carboxypeptidase (murein5px4p) (periplasm) (EC 3.4.16.4), encoded by WP_013163896.1.
- H2O + Three disacharide linked murein units (pentapeptide crosslinked tetrapeptide (A2pm->D-ala) tetrapeptide corsslinked tetrapeptide (A2pm->D-ala)) (middle of chain) => D-Alanine + Three disacharide linked murein units (tetrapeptide crosslinked tetrapeptide (A2pm->D-ala) & tetrapeptide corsslinked tetrapeptide (A2pm->D-ala)) (middle of chain) in the extracellular space. Murein D,D-carboxypeptidase (murein5px4px4p) (periplasm) (EC 3.4.16.4), encoded by WP_013163896.1.
- H2O + Two linked disacharide pentapeptide murein units (uncrosslinked, middle of chain) => D-Alanine + Two linked disacharide pentapeptide and tetrapeptide murein units (uncrosslinked, middle of chain) in the extracellular space. Murein D,D-carboxypeptidase (murein5p5p) (periplasm) (EC 3.4.16.4), encoded by WP_013163896.1.
- H2O + Two linked disacharide pentapeptide and tetrapeptide murein units (uncrosslinked, middle of chain) => D-Alanine + Two linked disacharide tetrapeptide murein units (uncrosslinked, middle of chain) in the extracellular space. Murein D,D-carboxypeptidase (murein5p4p) (periplasm) (EC 3.4.16.4), encoded by WP_013163896.1.
- H2O + Two linked disacharide pentapeptide and tripeptide murein units (uncrosslinked, middle of chain) => D-Alanine + Two linked disacharide tetrapeptide and tripeptide murein units (uncrosslinked, middle of chain) in the extracellular space. Murein D,D-carboxypeptidase (murein5p3p) (periplasm) (EC 3.4.16.4), encoded by WP_013163896.1.
- Acetyl-CoA + Undecaprenyl diphosphate galactose-rhamnose-mannose-abequose => Coenzyme A + Undecaprenyl diphosphate galactose-rhamnose-mannose-abequose-acetyl in the cytosol. O-antigen Acetyl-Transferase, no gene assigned.
- H2O + Undecaprenyl diphosphate => H+ + Phosphate + Undecaprenyl phosphate in the cytosol. Undecaprenyl-diphosphatase, encoded by WP_013164288.1.
- Undecaprenyl phosphate + Uridine 5''-diphospho-{beta}-4-deoxy-4-amino-L-arabinose => Undecaprenyl phosphate-4-amino-4-deoxy-L-arabinose + UDP in the cytosol. Undecaprenyl phosphate 4-amino-4-deoxy L-arabinose synthase, encoded by WP_013162621.1.
- Undecaprenyl phosphate [extracellular space] => Undecaprenyl phosphate [cytosol]. Undecaprenyl phosphate transport (external to cytoplasm), no gene assigned.
- GDP-D-mannose + H2O => GMP + 2 H+ + D-Mannose 1-phosphate in the cytosol. GDP-mannose phyrophosphatase (EC 3.6.1.21), no gene assigned.
- GDP + H+ + D-Mannose 1-phosphate => GDP-D-mannose + Phosphate in the cytosol. Mannose-1-phosphate guanylyltransferase (GDP) (EC 2.7.7.22), encoded by WP_013164038.1.

Genes: WP_013163094.1, WP_013163509.1, WP_013163909.1, WP_013163349.1, WP_013163361.1, WP_013163363.1, WP_013163507.1, WP_013163513.1, WP_013164327.1, WP_013164172.1, WP_013164314.1, WP_013163153.1, WP_013164423.1, WP_013164003.1, WP_013162604.1, WP_013164549.1, WP_013162518.1, WP_013164038.1, WP_013163896.1, WP_013163705.1, WP_013162680.1, WP_013164002.1, WP_041718929.1, WP_013164005.1, WP_013164036.1, WP_013163707.1, WP_013162847.1, WP_013163703.1, WP_013163704.1, WP_013163702.1, WP_013163701.1, WP_013164288.1, WP_013164007.1, WP_013164037.1, WP_013163706.1, WP_013162621.1